Reactions with no subsystem in Chitinilyticum litopenaei DSM 21440
Subsystem of EMBL GEMs Chitinilyticum litopenaei DSM 21440, a genome-scale metabolic model of Chitinilyticum litopenaei DSM 21440. It holds 10 reactions and 10 genes.

1. L-alanine dehydrogenase, EC 1.4.1.1
   H+ + NADH + Ammonium + Pyruvate → L-Alanine + H2O + NAD+  (cytosol)
   Genes: WP_028455455.1

2. Biomass reaction
   0.000215957 10-Formyltetrahydrofolate + 0.497466 L-Alanine + 0.000215957 S-Adenosyl-L-methionine + 0.286451 L-Arginine + 0.233442 L-Asparagine + 0.233442 L-Aspartate + 52.4155 ATP + 0.00504062 Calcium + 0.00504062 Chloride + 0.000557809 CoA + 9.68419e-05 Co2+ + 0.129292 CTP + 0.000686609 Cu2+ + 0.0886878 L-Cysteine + 0.0253397 DATP + 0.0261638 DCTP + 0.0261638 DGTP + 0.0253397 DTTP + 0.000215957 FAD + 0.00650293 Fe2+ + 0.00756142 Fe3+ + 0.254849 L-Glutamine + 0.254849 L-Glutamate + 0.59329 Glycine + 0.208303 GTP + 47.0666 H2O + 0.0917461 L-Histidine + 0.281354 L-Isoleucine + 0.189029 Potassium + 0.436303 L-Leucine + 0.332324 L-Lysine + 0.148832 L-Methionine + 0.00840103 Magnesium + 0.000215957 5,10-Methylenetetrahydrofolate + 0.000669178 Mn2+ + 9.68419e-05 Menaquinol 8 + 0.00177318 NAD+ + 0.000432883 NADP+ + 0.179414 L-Phenylalanine + 0.214074 L-Proline + 0.000215957 Pyridoxal 5'-phosphate + 0.000215957 Riboflavin + 0.208977 L-Serine + 0.004201 Sulfate + 0.000215957 5,6,7,8-Tetrahydrofolate + 0.000215957 Thiamine diphosphate + 0.245675 L-Threonine + 0.0550478 L-Tryptophan + 0.133541 L-Tyrosine + 0.0968419 Undecaprenyl-diphospho-N-acetylmuramoyl-(N-acetylglucosamine)-L-ala-D-glu-meso-2,6-diaminopimeloyl-D-ala-D-ala + 0.139553 UTP + 0.409798 L-Valine + 0.000330231 Zinc → 52.2462 ADP + 52.2462 H+ + 52.242 Phosphate + 0.749462 Diphosphate  (cytosol)

3. Alcohol dehydrogenase (propanol), EC 1.1.1.202
   NAD+ + 1-Propanol ⇌ H+ + NADH + Propanal  (cytosol)
   Genes: WP_028456257.1

4. Arsenate reductase (thioredoxin), EC 1.20.4.4
   Arsenate + Reduced thioredoxin → Arsenite + H2O + Oxidized thioredoxin  (cytosol)
   Genes: WP_043648706.1

5. CYSS2, EC 2.5.1.47
   O-Acetyl-L-serine + Thiosulfate → Acetate + S-Sulfo-L-cysteine  (cytosol)
   Genes: WP_028455388.1

6. Glutaredoxin reductase, EC 1.8.4.2
   Glutaredoxin (oxidized) + 2 Reduced glutathione → Glutaredoxin (reduced) + Oxidized glutathione  (cytosol)
   Genes: WP_028455628.1 or WP_028456236.1

7. Glutathione peroxidase
   Oxidized glutathione + 2 H2O ⇌ 2 Reduced glutathione + Hydrogen peroxide  (extracellular space)
   Genes: WP_028455346.1

8. Phosphoglycerate kinase
   3-Phospho-D-glyceroyl phosphate + ADP ⇌ 3-Phospho-D-glycerate + ATP  (cytosol)
   Genes: WP_028455079.1

9. PPGKr, EC 3.1.3.9
   D-Glucose 6-phosphate + H2O → D-Glucose + Phosphate  (cytosol)
   Genes: WP_051304486.1

10. Succinyldiaminopimelate transaminase, EC 2.6.1.17
   L-Glutamate + N-Succinyl-2-L-amino-6-oxoheptanedioate → 2-Oxoglutarate + N-Succinyl-LL-2,6-diaminoheptanedioate  (cytosol)
   Genes: WP_028453875.1

Genes: WP_028455455.1, WP_028456257.1, WP_043648706.1, WP_028455388.1, WP_028455628.1, WP_028456236.1, WP_028455346.1, WP_028455079.1, WP_051304486.1, WP_028453875.1